Protoporphyrin-IX biosynthesis in Mangrovicoccus algicola

Class: Porphyrin-containing compound metabolism. Proteins placed by automatic annotation (unreviewed entries).

Sub-pathway: 5-aminolevulinate from glycine
Step 1 of 1: 5-aminolevulinate synthase (EC 2.3.1.37). Genes: hemA (ICN82_02395, A0A8J6YVN9)
  succinyl-CoA + glycine + H(+) = 5-aminolevulinate + CO2 + CoA [RHEA:12921]

Sub-pathway: coproporphyrinogen-III from 5-aminolevulinate
Step 1 of 4: porphobilinogen synthase (EC 4.2.1.24). Genes: hemB (ICN82_09740, A0A8J6YZ55)
  2 5-aminolevulinate = porphobilinogen + 2 H2O + H(+) [RHEA:24064]
Step 2 of 4: hydroxymethylbilane synthase (EC 2.5.1.61). Genes: hemC (ICN82_02605, A0A8J7CIZ7)
  4 porphobilinogen + H2O = hydroxymethylbilane + 4 NH4(+) [RHEA:13185]
Step 4 of 4: uroporphyrinogen decarboxylase (EC 4.1.1.37). Genes: hemE (ICN82_02610, A0A8J6YSR5)
  uroporphyrinogen III + 4 H(+) = coproporphyrinogen III + 4 CO2 [RHEA:19865]

Sub-pathway: protoporphyrinogen-IX from coproporphyrinogen-III (AdoMet route)
Step 1 of 1: coproporphyrinogen dehydrogenase (EC 1.3.98.3). Genes: hemN (ICN82_04815, A0A8J6Z4L2)
  coproporphyrinogen III + 2 S-adenosyl-L-methionine = protoporphyrinogen IX + 2 5'-deoxyadenosine + 2 L-methionine + 2 CO2 [RHEA:15425]

Sub-pathway: protoporphyrin-IX from protoporphyrinogen-IX
Step 1 of 1. Genes: hemJ (ICN82_08680, A0A8J6YYF5)
  protoporphyrinogen IX + 3 A = protoporphyrin IX + 3 AH2 [RHEA:62000]
